MapMan bin: Amino acid metabolism > aspartate group amino acid biosynthesis > aspartate-derived amino acids > methionine > S-methylmethionine cycle > methionine S-methyltransferase
Species: Solanum lycopersicum
Database: MapMan bin assignment (MapMan store resource 539)
Identifier: 4.2.2.6.3.2
Parent bin: Amino acid metabolism > aspartate group amino acid biosynthesis > aspartate-derived amino acids > methionine > S-methylmethionine cycle

Genes assigned to this bin (1):
- LOC101254039 (methionine S-methyltransferase)
